CTP biosynthesis via de novo pathway in Catellatospora methionotrophica

Class: Pyrimidine metabolism. Proteins placed by automatic annotation (unreviewed entries).

Sub-pathway: UDP from UMP (UMPK route)
Step 1 of 1: UMP kinase (EC 2.7.4.22). Genes: pyrH_2 (Cme02nite_62200, A0A8J3LBH9), pyrH_1 (Cme02nite_56480, A0A8J3LLC2)
  UMP + ATP = UDP + ADP [RHEA:24400]

Sub-pathway: CTP from UDP
Step 2 of 2: CTP synthase (glutamine hydrolyzing) (EC 6.3.4.2). Genes: pyrG (Cme02nite_71760, A0A8J3PJI8)
  UTP + L-glutamine + ATP + H2O = CTP + L-glutamate + ADP + phosphate + 2 H(+) [RHEA:26426]
  UTP + NH4(+) + ATP = CTP + ADP + phosphate + 2 H(+) [RHEA:16597]
  L-glutamine + H2O = L-glutamate + NH4(+) [RHEA:15889]
